Organism: Phaseolus vulgaris
Source: CommonbeanCyc enzyme list, placed on PMN pathways by enzyme name (computationally predicted pathway/genome database)

Reaction steps:
1. ammonium + L-glutamate + ATP => H+ + L-glutamine + ADP + phosphate (EC 6.3.1.2)
   enzyme: glutamine synthetase, encoded by Phvul.006G155800, Phvul.007G152500, Phvul.004G148300, Phvul.001G229500, Phvul.008G237400, Phvul.008G237500
2. L-glutamine + 2-oxoglutarate + NADH + H+ => 2 L-glutamate + NAD+ (EC 1.4.1.14)
   enzyme: glutamate synthase, encoded by Phvul.001G076400, Phvul.009G053900

Genes (8): Phvul.006G155800, Phvul.007G152500, Phvul.004G148300, Phvul.001G229500, Phvul.008G237400, Phvul.008G237500, Phvul.001G076400, Phvul.009G053900

The pathway described above is: ammonia assimilation cycle I

Identifier: PWY-6963
Synonyms: GS/GOGAT pathway
Pathway class: Ammonia Assimilation
Part of: superpathway of ammonia assimilation (plants)
Sub-pathways: L-glutamine biosynthesis I; L-glutamate biosynthesis IV
Evidence in the reference record: computational

Summary (from the reference record of this pathway):
The primary nitrogen assimilation routes in photosynthetic eukaryotes and prokaryotes are nitrogen fixation, nitrate assimilation, and ammonia assimilation. Ammonia is liberated by photorespiration, protein and amino acid metabolism, and the breakdown of nitrogen transport compounds. The rate of ammonia generation during photorespiration is about 10 times the rate of nitrate assimilation. The ammonia released from photorespiration is immediately re-assimilated via the ammonia assimilation cycle. The net result of this cycle is the conversion of one molecule of ammonia to one molecule of glutamate at the expense of one ATP molecule. The pathway includes two steps catalyzed by glutamine synthetase (GS) and glutamate synthase (also known as glutamine oxoglutarate aminotansferase or GOGAT), and thus is often referred to as the GS/GOGAT pathway. Two types of GOGAT are known in photosynthetic organisms - NADH-dependent, and ferredoxin-dependent. NADH-GOGAT is found in the nucleus of vascular plants, fungi, and diatoms. The ferredoxin-dependent enzyme is only found in Cyanobacteria and photosynthetic eukaryotes (see ammonia assimilation cycle II). An NADPH-dependent version of GOGAT is found in non-photosynthetic bacteria and archaea (see ammonia assimilation cycle III).
